Organism: Odontophorus gujanensis. Proteins placed by automatic annotation (unreviewed entries).

Member: ribonucleoside-diphosphate reductase (EC 1.17.4.1). Genes: Rrm1 (ODOGUJ_R09062, A0A7K9YDA4)
  a 2'-deoxyribonucleoside 5'-diphosphate + [thioredoxin]-disulfide + H2O = a ribonucleoside 5'-diphosphate + [thioredoxin]-dithiol [RHEA:23252]

Pathway: DNA replication (genetic information processing) in Odontophorus gujanensis.
